Entner-Doudoroff pathway in Phenylobacterium zucineum HLK1

Genome GCF_000017265.1 (Alphaproteobacteria); 1 of 1 orthologous groups present.

- Eda, 2-keto-3-deoxy-6-phosphogluconate aldolase (COG0800; EC 4.1.2.14): PHZ_RS11370 (WP_041373452.1, 207 aa), PHZ_RS18010 (WP_012523797.1, 211 aa)
  2-dehydro-3-deoxy-6-phospho-D-gluconate = D-glyceraldehyde 3-phosphate + pyruvate
